Heme O biosynthesis in Neorickettsia helminthoeca str. Oregon

Class: Porphyrin-containing compound metabolism. Proteins placed by automatic annotation (unreviewed entries).

Sub-pathway: heme O from protoheme
Step 1 of 1: heme o synthase (EC 2.5.1.141). Genes: cyoE (NHE_0597, X5HKH0)
  heme b + (2E,6E)-farnesyl diphosphate + H2O = Fe(II)-heme o + diphosphate [RHEA:28070]
